One subsystem of Gut microbiome atlas model msp_0306, a genome-scale metabolic model of Firmicutes bacterium CAG:176 (metagenomic species pangenome msp_0306): 46 reactions.
The model file names no subsystems; reactions are grouped by the subsystem or pathway that their identifiers have in BiGG, VMH, KEGG or MetaCyc, so a group may be only a fragment of its pathway.

1. Cytidine-5'-monophosphate phosphohydrolase, EC 3.1.3.5, 3.1.3.5
   H2O + CMP → Phosphate + H+ + Cytidine  (cytosol)

2. ATP:cytidine 5'-phosphotransferase, EC 2.7.1.48
   ATP + Cytidine → ADP + CMP  (cytosol)

3. UTP:cytidine 5'-phosphotransferase, EC 2.7.1.48
   UTP + Cytidine → UDP + CMP  (cytosol)

4. GTP:cytidine 5'-phosphotransferase, EC 2.7.1.48
   GTP + Cytidine → GDP + CMP  (cytosol)

5. ITP:cytidine 5'-phosphotransferase, EC 2.7.1.48
   ITP + Cytidine → CMP + IDP  (cytosol)

6. Cytidine aminohydrolase, EC 3.5.4.5
   H2O + H+ + Cytidine → NH3 + Uridine  (cytosol)

7. ATP:uridine 5'-phosphotransferase, EC 2.7.1.48
   ATP + Uridine → ADP + UMP  (cytosol)

8. ATP:nucleoside-phosphate phosphotransferase, EC 2.7.4.4, 2.7.4.14, 2.7.4.22, 2.7.4.-
   ATP + UMP ⇌ ADP + UDP  (cytosol)

9. Uridine 5'-monophosphate phosphohydrolase, EC 3.1.3.5, 3.1.3.5
   H2O + UMP → Phosphate + H+ + Uridine  (cytosol)

10. UTP:uridine 5'-phosphotransferase, EC 2.7.1.48
   UTP + Uridine → UDP + UMP  (cytosol)

11. GTP:uridine 5'-phosphotransferase, EC 2.7.1.48
   GTP + Uridine → GDP + UMP  (cytosol)

12. ITP:uridine 5'-phosphotransferase, EC 2.7.1.48
   ITP + Uridine → IDP + UMP  (cytosol)

13. Uridine:orthophosphate ribosyltransferase, EC 2.4.2.2, 2.4.2.3
   Phosphate + H+ + Uridine ⇌ Uracil + Ribose 1-phosphate  (cytosol)

14. UMP:pyrophosphate phosphoribosyltransferase, EC 2.4.2.9
   Uracil + PRPP → PPi + UMP  (cytosol)

15. Uracil hydro-lyase (adding D-ribose 5-phosphate), EC 4.2.1.70
   Uracil + ribose-5-phosphate → H2O + Pseudouridine 5'-phosphate  (cytosol)

16. deoxyuridine:orthophosphate 2-deoxy-D-ribosyltransferase, EC 2.4.2.1, 2.4.2.4, 2.4.2.23, 2.4.2.2
   Phosphate + H+ + Deoxyuridine ⇌ Uracil + deoxyribose-1-phosphate  (cytosol)

17. dGTP:uridine 5'-phosphotransferase, EC 2.7.1.48
   dGTP + Uridine → UMP + dGDP  (cytosol)

18. dUTP:uridine 5'-phosphotransferase, EC 2.7.1.48
   Uridine + dUTP → UMP + dUDP  (cytosol)

19. ATP:dTMP phosphotransferase, EC 2.7.4.4, 2.7.4.9
   ATP + dUMP ⇌ ADP + dUDP  (cytosol)

20. dGTP:cytidine 5'-phosphotransferase, EC 2.7.1.48
   dGTP + Cytidine → CMP + dGDP  (cytosol)

21. Cytidine ribohydrolase, EC 3.2.2.8
   H2O + Cytidine ⇌ D-Ribose + Cytosine  (cytosol)

22. dUTP:cytidine 5'-phosphotransferase, EC 2.7.1.48
   dUTP + Cytidine → CMP + dUDP  (cytosol)

23. ATP:CMP phosphotransferase, EC 2.7.4.14
   ATP + CMP ⇌ ADP + CDP  (cytosol)

24. UTP:ammonia ligase(ADP-forming), EC 6.3.4.2
   ATP + NH3 + UTP ⇌ ADP + Phosphate + CTP + 2 H+  (cytosol)

25. UTP:ammonia ligase(ADP-forming), EC 6.3.4.2
   H2O + ATP + L-Glutamine + UTP → ADP + Phosphate + L-Glutamate + CTP + 2 H+  (cytosol)

26. Carbon-dioxide:L-glutamine amido-ligase (ADP-forming,, EC 6.3.5.5
   H2O + 2 ATP + L-Glutamine + H2CO3 → 2 ADP + Phosphate + L-Glutamate + H+ + Carbamoylphosphate  (cytosol)

27. Carbamoyl-phosphate:L-aspartate carbamoyltransferase, EC 2.1.3.2
   L-Aspartate + Carbamoylphosphate → Phosphate + 2 H+ + N-Carbamoyl-L-aspartate  (cytosol)

28. (S)-Dihydroorotate amidohydrolase, EC 3.5.2.3
   H2O + S-Dihydroorotate ⇌ H+ + N-Carbamoyl-L-aspartate  (cytosol)

29. (S)-Dihydroorotate:(acceptor) oxidoreductase, EC 1.3.1.14, 1.3.99.11, 1.3.3.2
   NADH + H+ + Orotate → NAD + S-Dihydroorotate  (cytosol)

30. ATP:dTMP phosphotransferase, EC 2.7.4.12, 2.7.4.9
   ATP + dTMP ⇌ ADP + dTDP  (cytosol)

31. 5,6-Dihydrouracil amidohydrolase, EC 3.5.2.2
   H2O + Hydrouracil → H+ + 3-Ureidopropanoate  (cytosol)

32. N-Carbamoyl-beta-alanine amidohydrolase, EC 3.5.1.6
   H2O + 2 H+ + 3-Ureidopropanoate → CO2 + NH3 + beta-Alanine  (cytosol)

33. Deoxycytidine aminohydrolase, EC 3.5.4.14, 3.5.4.5
   H2O + H+ + Deoxycytidine → NH3 + Deoxyuridine  (cytosol)

34. ATP:deoxyuridine 5'-phosphotransferase, EC 2.7.1.21
   ATP + Deoxyuridine → ADP + dUMP  (cytosol)

35. 5'-nucleotidase (dUMP), EC 3.1.3.5, 3.1.3.5
   H2O + dUMP → Phosphate + H+ + Deoxyuridine  (cytosol)

36. 5,6-Dihydrothymine amidohydrolase, EC 3.5.2.2
   H2O + Dihydrothymine → H+ + 3-Ureidoisobutyrate  (cytosol)

37. 3-Ureidoisobutyrate amidohydrolase, EC 3.5.1.6
   H2O + 2 H+ + 3-Ureidoisobutyrate → CO2 + NH3 + 3-Aminoisobutanoate  (cytosol)

38. ATP:pseudouridine 5'-phosphotransferase, EC 2.7.1.83
   ATP + Pseudouridine → ADP + Pseudouridine 5'-phosphate  (cytosol)

39. 2',3'-Cyclic UMP 3'-nucleotidohydrolase, EC 3.1.4.16
   H2O + 2',3'-Cyclic UMP → 3'-UMP  (cytosol)

40. Uridine 3'-monophosphate phosphohydrolase, EC 3.1.3.6
   H2O + 3'-UMP → Phosphate + H+ + Uridine  (cytosol)

41. 2',3'-Cyclic CMP 3'-nucleotidohydrolase, EC 3.1.4.16
   H2O + 2',3'-Cyclic CMP → 3'-CMP  (cytosol)

42. Cytidine 3'-phosphate phosphohydrolase, EC 3.1.3.6
   H2O + 3'-CMP → Phosphate + H+ + Cytidine  (cytosol)

43. Ribonucleotide reductase: UTP, EC 1.17.4.2
   UTP + trdrd → H2O + dUTP + trdox  (cytosol)

44. dUTP nucleotidohydrolase, EC 3.6.1.19, 3.6.1.23
   H2O + dUTP → PPi + dUMP  (cytosol)

45. TRDR, EC 1.6.4.5, 1.8.1.9
   NADP + trdrd → NADPH + H+ + trdox  (cytosol)

46. 2'-Deoxyuridine 5'-diphosphate:oxidized-thioredoxin, EC 1.17.4.1
   UDP + trdrd → H2O + dUDP + trdox  (cytosol)

Subsystem: Pyrimidine metabolism